Pathway: RNA degradation - Raphanus sativus (radish)
KEGG pathway rsz03018
Organism: Raphanus sativus (radish) (Eukaryotes > Plants > Eudicots > Mustard family)
The steps and any description are KEGG's general ones. This genome's genes are matched to them by orthology.
Class: Genetic Information Processing > Folding, sorting and degradation

## Interactions and regulation (reference wiring, genes placed by orthology)
  108812739 [PABPC]/108817142 [PABPC]/108837389 [PABPC] activates 108812004 [CNOT7_8]/108859672 [CNOT7_8].

## Genes
  108811963: ATP-dependent 6-phosphofructokinase 5, chloroplastic [K00850; EC 2.7.1.11]
  108812175: ATP-dependent 6-phosphofructokinase 2 [K00850; EC 2.7.1.11]
  108821342: ATP-dependent 6-phosphofructokinase 5, chloroplastic-like [K00850; EC 2.7.1.11]
  108823438: ATP-dependent 6-phosphofructokinase 7 [K00850; EC 2.7.1.11]
  108830733: ATP-dependent 6-phosphofructokinase 5, chloroplastic-like [K00850; EC 2.7.1.11]
  108836385: ATP-dependent 6-phosphofructokinase 6 [K00850; EC 2.7.1.11]
  108842775: ATP-dependent 6-phosphofructokinase 7-like [K00850; EC 2.7.1.11]
  108842809: ATP-dependent 6-phosphofructokinase 1 [K00850; EC 2.7.1.11]
  108843474: ATP-dependent 6-phosphofructokinase 3 [K00850; EC 2.7.1.11]
  108845730: ATP-dependent 6-phosphofructokinase 7 [K00850; EC 2.7.1.11]
  108847458: ATP-dependent 6-phosphofructokinase 7 [K00850; EC 2.7.1.11]
  108854269: ATP-dependent 6-phosphofructokinase 4, chloroplastic [K00850; EC 2.7.1.11]
  130503866: ATP-dependent 6-phosphofructokinase 3 [K00850; EC 2.7.1.11]
  130504553: ATP-dependent 6-phosphofructokinase 7-like [K00850; EC 2.7.1.11]
  130505165: ATP-dependent 6-phosphofructokinase 7-like [K00850; EC 2.7.1.11]
  130507115: ATP-dependent 6-phosphofructokinase 5, chloroplastic [K00850; EC 2.7.1.11]
  130507168: ATP-dependent 6-phosphofructokinase 7-like [K00850; EC 2.7.1.11]
  130508209: ATP-dependent 6-phosphofructokinase 6 [K00850; EC 2.7.1.11]
  108805250: polyribonucleotide nucleotidyltransferase 1, chloroplastic [K00962; EC 2.7.7.8]
  108814652: polyribonucleotide nucleotidyltransferase 2, mitochondrial-like [K00962; EC 2.7.7.8]
  108844748: polyribonucleotide nucleotidyltransferase 2, mitochondrial [K00962; EC 2.7.7.8]
  108856594: polyribonucleotide nucleotidyltransferase 1, chloroplastic [K00962; EC 2.7.7.8]
  130501360: polyribonucleotide nucleotidyltransferase 1, chloroplastic-like [K00962; EC 2.7.7.8]
  108805375: poly(A)-specific ribonuclease PARN [K01148; EC 3.1.13.4]
  108856518: poly(A)-specific ribonuclease PARN-like [K01148; EC 3.1.13.4]
  108856704: uncharacterized CRM domain-containing protein At3g25440, chloroplastic [K01148; EC 3.1.13.4]
  108813571: bifunctional enolase 2/transcriptional activator [K01689; EC 4.2.1.11]
  108813635: cytosolic enolase 3 [K01689; EC 4.2.1.11]
  108814142: enolase 1, chloroplastic [K01689; EC 4.2.1.11]
  108844149: bifunctional enolase 2/transcriptional activator [K01689; EC 4.2.1.11]
  108855429: bifunctional enolase 2/transcriptional activator [K01689; EC 4.2.1.11]
  108860530: bifunctional enolase 2/transcriptional activator-like [K01689; EC 4.2.1.11]
  108827054: uncharacterized protein LOC108827054 [K03514; EC 2.7.7.19]
  108828461: uncharacterized protein LOC108828461 [K03514; EC 2.7.7.19]
  108853819: exosome complex component RRP4 [K03679]
  108820935: heat shock 70 kDa protein 9, mitochondrial [K04043]
  108820936: heat shock 70 kDa protein 9, mitochondrial [K04043]
  108842677: heat shock 70 kDa protein 10, mitochondrial [K04043]
  108847281: heat shock 70 kDa protein 10, mitochondrial [K04043]
  130500813: heat shock 70 kDa protein 9, mitochondrial-like [K04043]
  130500815: heat shock 70 kDa protein 9, mitochondrial-like [K04043]
  108805730: chaperonin CPN60-like 1, mitochondrial [K04077; EC 5.6.1.7]
  108807168: chaperonin 60 subunit beta 4, chloroplastic isoform X1 [K04077; EC 5.6.1.7]
  108811728: chaperonin 60 subunit beta 1, chloroplastic [K04077; EC 5.6.1.7]
  108812666: ruBisCO large subunit-binding protein subunit alpha, chloroplastic [K04077; EC 5.6.1.7]
  108823087: ruBisCO large subunit-binding protein subunit beta, chloroplastic [K04077; EC 5.6.1.7]
  108829710: chaperonin CPN60, mitochondrial [K04077; EC 5.6.1.7]
  108830448: chaperonin CPN60-like 2, mitochondrial [K04077; EC 5.6.1.7]
  108835537: ruBisCO large subunit-binding protein subunit beta, chloroplastic-like [K04077; EC 5.6.1.7]
  108836586: ruBisCO large subunit-binding protein subunit alpha, chloroplastic-like [K04077; EC 5.6.1.7]
  108844005: chaperonin CPN60, mitochondrial [K04077; EC 5.6.1.7]
  108844474: chaperonin CPN60, mitochondrial [K04077; EC 5.6.1.7]
  108847474: chaperonin 60 subunit beta 3, chloroplastic [K04077; EC 5.6.1.7]
  108852613: chaperonin CPN60-like 1, mitochondrial isoform X1 [K04077; EC 5.6.1.7]
  108856748: chaperonin CPN60, mitochondrial [K04077; EC 5.6.1.7]
  108857155: chaperonin 60 subunit beta 2, chloroplastic [K04077; EC 5.6.1.7]
  108858023: chaperonin 60 subunit beta 2, chloroplastic [K04077; EC 5.6.1.7]
  108858217: LOW QUALITY PROTEIN: chaperonin CPN60, mitochondrial [K04077; EC 5.6.1.7]
  108863434: LOW QUALITY PROTEIN: chaperonin CPN60-like 2, mitochondrial [K04077; EC 5.6.1.7]
  130503004: chaperonin 60 subunit beta 2, chloroplastic [K04077; EC 5.6.1.7]
  130510057: chaperonin CPN60, mitochondrial-like [K04077; EC 5.6.1.7]
  108856267: exosome complex component CSL4 [K07573]
  108808886: uncharacterized protein LOC108808886 [K10643; EC 2.3.2.27]
  108812855: uncharacterized protein LOC108812855 [K10643; EC 2.3.2.27]
  108828128: uncharacterized protein LOC108828128 isoform X1 [K10643; EC 2.3.2.27]
  108847562: uncharacterized protein LOC108847562 isoform X1 [K10643; EC 2.3.2.27]
  108855773: general negative regulator of transcription subunit 4 isoform X1 [K10643; EC 2.3.2.27]
  130504302: uncharacterized protein LOC130504302 isoform X1 [K10643; EC 2.3.2.27]
  130506005: uncharacterized protein LOC130506005 isoform X1 [K10643; EC 2.3.2.27]
  108817872: exosome complex component RRP41 [K11600]
  108816387: general negative regulator of transcription subunit 3 [K12580]
  108847845: general negative regulator of transcription subunit 3 [K12580]
  108812004: probable CCR4-associated factor 1 homolog 7 [K12581]
  108859672: probable CCR4-associated factor 1 homolog 5 [K12581]
  108828662: exosome complex exonuclease DIS3/RRP44 [K12585; EC 3.1.13.-]
  108824298: exosome complex component RRP43 [K12586]
  108828552: exosome complex component MTR3 [K12587]
  108806414: exosome complex component RRP46 [K12590]
  108835260: protein RRP6-like 1 isoform X2 [K12591; EC 3.1.13.-]
  108828339: DExH-box ATP-dependent RNA helicase DExH9 [K12598; EC 5.6.2.6]
  108863219: DExH-box ATP-dependent RNA helicase DExH10 [K12598; EC 5.6.2.6]
  108812628: DExH-box ATP-dependent RNA helicase DExH11 isoform X1 [K12599; EC 5.6.2.6]
  108817619: superkiller protein 3 [K12600]
  130506620: WD repeat-containing protein VIP3-like [K12602]
  108816933: carbon catabolite repressor protein 4 homolog 2 [K12603; EC 3.1.13.4]
  108816934: carbon catabolite repressor protein 4 homolog 1 [K12603; EC 3.1.13.4]
  108818981: carbon catabolite repressor protein 4 homolog 4-like [K12603; EC 3.1.13.4]
  108818982: carbon catabolite repressor protein 4 homolog 4 isoform X1 [K12603; EC 3.1.13.4]
  108830174: carbon catabolite repressor protein 4 homolog 4 [K12603; EC 3.1.13.4]
  108855819: carbon catabolite repressor protein 4 homolog 2 [K12603; EC 3.1.13.4]
  108862330: carbon catabolite repressor protein 4 homolog 2 [K12603; EC 3.1.13.4]
  130511764: carbon catabolite repressor protein 4 homolog 2 [K12603; EC 3.1.13.4]
  108861323: CCR4-NOT transcription complex subunit 1 [K12604]
  108843097: probable NOT transcription complex subunit VIP2 isoform X1 [K12605]
  130509792: probable NOT transcription complex subunit VIP2 isoform X1 [K12605]
  108861329: uncharacterized protein LOC108861329 [K12606]
  130496895: uncharacterized protein LOC130496895 [K12606]
  108831088: CCR4-NOT transcription complex subunit 10 [K12607]
  108817472: CCR4-NOT complex subunit CAF16 [K12608]
  108819015: CCR4-NOT complex subunit CAF16 [K12608]
  108826971: CCR4-NOT complex subunit CAF16 [K12608]
  108836099: CCR4-NOT complex subunit CAF16 [K12608]
  108856855: CCR4-NOT complex subunit CAF16 [K12608]
  108815159: LOW QUALITY PROTEIN: mRNA-decapping enzyme subunit 2 [K12613; EC 3.6.1.62]
  108820580: mRNA-decapping enzyme subunit 2 [K12613; EC 3.6.1.62]
  108837667: mRNA-decapping enzyme subunit 2-like [K12613; EC 3.6.1.62]
  108844604: mRNA-decapping enzyme subunit 2 [K12613; EC 3.6.1.62]
  108850674: mRNA-decapping enzyme subunit 2-like [K12613; EC 3.6.1.62]
  108853239: mRNA-decapping enzyme subunit 2-like [K12613; EC 3.6.1.62]
  108853476: mRNA-decapping enzyme subunit 2-like [K12613; EC 3.6.1.62]
  108818394: DEAD-box ATP-dependent RNA helicase 12 [K12614; EC 5.6.2.7]
  108827337: DEAD-box ATP-dependent RNA helicase 8 [K12614; EC 5.6.2.7]
  108847736: LOW QUALITY PROTEIN: DEAD-box ATP-dependent RNA helicase 8 [K12614; EC 5.6.2.7]
  108850039: DEAD-box ATP-dependent RNA helicase 6 [K12614; EC 5.6.2.7]
  108850061: DEAD-box ATP-dependent RNA helicase 6 [K12614; EC 5.6.2.7]
  130506668: DEAD-box ATP-dependent RNA helicase 12-like [K12614; EC 5.6.2.7]
  108859087: enhancer of mRNA-decapping protein 4 [K12616]
  108833939: 5'-3' exoribonuclease 3 [K12619; EC 3.1.13.-]
  108834345: 5'-3' exoribonuclease 3 [K12619; EC 3.1.13.-]
  108855167: 5'-3' exoribonuclease 2 [K12619; EC 3.1.13.-]
  130512895: sm-like protein LSM1B [K12620]
  108836541: sm-like protein LSM2 [K12621]
  108852382: sm-like protein LSM2 [K12621]
  130508177: sm-like protein LSM2 [K12621]
  130508189: sm-like protein LSM2 [K12621]
  108816053: sm-like protein LSM3B isoform X1 [K12622]
  108817593: sm-like protein LSM3B [K12622]
  108851932: sm-like protein LSM3A [K12622]
  108853466: sm-like protein LSM3B [K12622]
  108809309: sm-like protein LSM4 [K12623]
  108811303: sm-like protein LSM4 [K12623]
  108825841: sm-like protein LSM4 [K12623]
  108849640: sm-like protein LSM4 [K12623]
  108812691: sm-like protein LSM5 [K12624]
  130503235: sm-like protein LSM5 [K12624]
  108816648: sm-like protein LSM36B [K12625]
  108830514: sm-like protein LSM6A [K12625]
  108849344: sm-like protein LSM6A isoform X1 [K12625]
  108862051: sm-like protein LSM6A [K12625]
  108810377: sm-like protein LSM7 [K12626]
  108825711: sm-like protein LSM7 [K12626]
  108849155: sm-like protein LSM7 [K12626]
  108818094: sm-like protein LSM8 [K12627]
  108840035: sm-like protein LSM8 [K12627]
  108812739: polyadenylate-binding protein 4 [K13126]
  108817142: polyadenylate-binding protein 5 [K13126]
  108837389: polyadenylate-binding protein 6 [K13126]
  108808596: DExH-box ATP-dependent RNA helicase DExH3 [K14442; EC 5.6.2.6]
  108812396: DExH-box ATP-dependent RNA helicase DExH6 [K14442; EC 5.6.2.6]
  108813304: DExH-box ATP-dependent RNA helicase DExH5, mitochondrial [K14442; EC 5.6.2.6]
  108815875: DExH-box ATP-dependent RNA helicase DExH3 [K14442; EC 5.6.2.6]
  108843807: DExH-box ATP-dependent RNA helicase DExH2 [K14442; EC 5.6.2.6]
  108847606: DExH-box ATP-dependent RNA helicase DExH1 [K14442; EC 5.6.2.6]
  108854255: DExH-box ATP-dependent RNA helicase DExH6 [K14442; EC 5.6.2.6]
  130509473: DExH-box ATP-dependent RNA helicase DExH2 [K14442; EC 5.6.2.6]
